Cell cycle organisation > mitosis and meiosis > meiotic recombination > DNA strand exchange > recombinase (DMC1)
Digitaria exilis, MapMan bin assignment (PLAZA 5.0)

Identifier: 13.3.5.4.1
Parent bin: Cell cycle organisation > mitosis and meiosis > meiotic recombination > DNA strand exchange

Genes assigned to this bin (3):
- Dexi3A01G0002610
- Dexi3B01G0002690
- Dexi8A01G0002780
